L-valine biosynthesis in Pseudonocardia broussonetiae

Class: Amino-acid biosynthesis. Proteins placed by automatic annotation (unreviewed entries).

Sub-pathway: L-valine from pyruvate
Step 1 of 4: acetolactate synthase (EC 2.2.1.6). Genes: HOP40_15065 (A0A6M6JRA0), ilvN (HOP40_15070, A0A6M6JT90)
  2 pyruvate + H(+) = (2S)-2-acetolactate + CO2 [RHEA:25249]
Step 2 of 4: ketol-acid reductoisomerase (NADP(+)) (EC 1.1.1.86); ketol-acid reductoisomerase [NAD(P)(+)] (EC 1.1.1.383). Genes: ilvC (HOP40_15075, A0A6M6JJ75)
  (2R)-2,3-dihydroxy-3-methylbutanoate + NADP(+) = (2S)-2-acetolactate + NADPH + H(+) [RHEA:22068]
  (2R,3R)-2,3-dihydroxy-3-methylpentanoate + NADP(+) = (S)-2-ethyl-2-hydroxy-3-oxobutanoate + NADPH + H(+) [RHEA:13493]
Step 3 of 4: dihydroxy-acid dehydratase (EC 4.2.1.9). Genes: ilvD (HOP40_15055, A0A6M6JII7), ilvD (HOP40_28615, A0A6M6JPS7)
  (2R)-2,3-dihydroxy-3-methylbutanoate = 3-methyl-2-oxobutanoate + H2O [RHEA:24809]
  (2R,3R)-2,3-dihydroxy-3-methylpentanoate = (S)-3-methyl-2-oxopentanoate + H2O [RHEA:27694]
Step 4 of 4: branched-chain-amino-acid transaminase (EC 2.6.1.42). Genes: HOP40_18860 (A0A6M6JHT5)
  L-valine + 2-oxoglutarate = 3-methyl-2-oxobutanoate + L-glutamate [RHEA:24813]
  L-leucine + 2-oxoglutarate = 4-methyl-2-oxopentanoate + L-glutamate [RHEA:18321]
  L-isoleucine + 2-oxoglutarate = (S)-3-methyl-2-oxopentanoate + L-glutamate [RHEA:24801]
